Organism: Homo sapiens
Evidence: text mining, prediction, high-throughput screens or automatic expansion of pathway diagrams; not curated as such by hand

Text-mined or predicted regulation:
HOPX (Homeodomain-only protein) induces transcription of [this gene product] [ExTRI; PMID 10567529]
HOXA10 (Homeobox protein Hox-A10) induces transcription of [this gene product] [ExTRI; PMID 15528267]
IRF4 (Interferon regulatory factor 4) induces transcription of [this gene product] [ExTRI; PMID 22285631]
MYC (Myc proto-oncogene protein) induces transcription of [this gene product] [TFactS, DoRothEA confidence D; PMID 14519204]
Transcription factors without a cited paper, each regulates transcription of [this gene product]: CTCF, E2F1, E2F4, EGR1, ETS1, FOXA1, HNF4A, SPI1, STAT1, TFAP2C [PAZAR, DoRothEA confidence D]; ESR1 [ENCODE-proximal, PAZAR, DoRothEA confidence D]

Target: FKBP4
Identifier: Q02790
Protein name: Peptidyl-prolyl cis-trans isomerase FKBP4